Phenylalanine metabolism - Staphylococcus lloydii
KEGG pathway sllo00360
Organism: Staphylococcus lloydii (Prokaryotes > Bacteria > Bacilli > Staphylococcus)
The steps and any description are KEGG's general ones. This genome's genes are matched to them by orthology.
Class: Metabolism > Amino acid metabolism

## Reactions
  Phenylpyruvate <=> L-Phenylalanine. L-Phenylalanine + 2-Oxoglutarate <=> Phenylpyruvate + L-Glutamate (R00694, EC 2.6.1.9). Catalysed by histidinol-phosphate aminotransferase: ISP08_02580, hisC (ISP08_10140).
  D-Phenylalanine <=> Phenylpyruvate. D-Phenylalanine + 2-Oxoglutarate <=> Phenylpyruvate + D-Glutamate (R01582, EC 2.6.1.21). Catalysed by D-alanine transaminase: dat (ISP08_05525).
